One subsystem of AGORA2 Klebsiella pneumoniae ERR2221116, a genome-scale metabolic model of Klebsiella pneumoniae ERR2221116, version 2.01: 13 reactions and 15 genes.
Reactions are grouped by the subsystem they have in other AGORA2 strains.

- N-Acetyl-D-glucosamine 1-phosphate + H+ + UTP => Diphosphate + UDP-N-acetyl-alpha-D-glucosamine(2-) in the cytoplasm. UDP-N-Acetylglucosamine Diphosphorylase (EC 2.7.7.23), encoded by ERR2221116.contigs.RAST.CDS.553 and ERR2221116.contigs.RAST.CDS.553.
- UDP-N-acetyl-alpha-D-glucosamine(2-) <=> UDP-N-acetyl-D-mannosamine in the cytoplasm. UDP-N-acetylglucosamine 2-epimerase (EC 5.1.3.14), encoded by ERR2221116.contigs.RAST.CDS.304.
- UDP-N-acetyl-D-mannosamine + Undecaprenyl diphospho N-acetyl-glucosamine <=> N-Acetyl-beta-D-mannosaminyl-1,4-N-acetyl-D- glucosaminyldiphosphoundecaprenol + H+ + UDP in the cytoplasm. beta-1,4-N-acetylmannosaminyltransferase (EC 2.4.1.187), encoded by ERR2221116.contigs.RAST.CDS.4218.
- H2O + 2 NAD+ + UDP-N-acetyl-D-mannosamine => 3 H+ + 2 NADH + UDP-N-acetyl-D-mannosaminouronate in the cytoplasm. UDP-N-acetyl-D-mannosamine oxidoreductase (EC 1.1.1.336), encoded by ERR2221116.contigs.RAST.CDS.303.
- H2O + UDP-N-acetyl-alpha-D-glucosamine(2-) <=> N-acetyl-D-mannosamine + H+ + UDP in the cytoplasm. UDP-N-acetyl-D-glucosamine 2-epimerase (Hydrolysis) (EC 3.2.1.183, 5.1.3.14, 5.1.3.7), encoded by ERR2221116.contigs.RAST.CDS.304.
- N-acetyl-D-mannosamine + ATP => N-acetyl-D-mannosamine 6-phosphate(2-) + ADP + H+ in the cytoplasm. N-Acetyl-D-Mannosamine Kinase (EC 2.7.1.60), encoded by ERR2221116.contigs.RAST.CDS.2517.
- N-acetyl-D-mannosamine 6-phosphate(2-) <=> N-acetyl-D-glucosamine 6-phosphate(2-) in the cytoplasm. N-acetylmannosamine 6-phosphate epimerase (EC 5.1.3.9), encoded by ERR2221116.contigs.RAST.CDS.4502.
- N-acetyl-D-glucosamine 6-phosphate(2-) + H2O => Acetate + D-Glucosamine 6-phosphate in the cytoplasm. N-Acetylglucosamine-6-Phosphate Deacetylase (EC 3.5.1.25), encoded by ERR2221116.contigs.RAST.CDS.2642.
- D-Glucosamine 6-phosphate + H2O => D-Fructose 6-phosphate + Ammonium in the cytoplasm. Glucosamine-6-Phosphate Deaminase (EC 3.5.99.6), encoded by ERR2221116.contigs.RAST.CDS.2641.
- D-Fructose 6-phosphate + L-glutamine => D-Glucosamine 6-phosphate + L-glutamate in the cytoplasm. Glutamine-Fructose-6-Phosphate Transaminase (EC 2.6.1.16), encoded by ERR2221116.contigs.RAST.CDS.3874 or ERR2221116.contigs.RAST.CDS.554 or ERR2221116.contigs.RAST.CDS.3873 or ERR2221116.contigs.RAST.CDS.2791.
- UDP-N-acetyl-alpha-D-glucosamine(2-) <=> UDP-N-acetyl-D-galactosamine(2-) in the cytoplasm. UDP-N-Acetylglucosamine 4-Epimerase (EC 5.1.3.7), encoded by ERR2221116.contigs.RAST.CDS.519 or ERR2221116.contigs.RAST.CDS.519.
- (R)-3-Hydroxytetradecanoyl-[acyl-carrier protein] + UDP-N-acetyl-alpha-D-glucosamine(2-) <=> acyl carrier protein + UDP-3-O-(3-hydroxytetradecanoyl)-N-acetylglucosamine in the cytoplasm. UDP-N-acetylglucosamine acyltransferase (EC 2.3.1.129), encoded by ERR2221116.contigs.RAST.CDS.3009.
- Phosphoenolpyruvate + UDP-N-acetyl-alpha-D-glucosamine(2-) <=> phosphate + UDP-N-acetyl-3-O-(1-carboxyvinyl)-D-glucosamine in the cytoplasm. UDP-N-acetylglucosamine 1-carboxyvinyltransferase (EC 2.5.1.7), encoded by ERR2221116.contigs.RAST.CDS.4475.

Subsystem: Aminosugar metabolism